16bestgem Ectocarpus crouaniorum 2c MALE: cholesterol biosynthesis I
Organism: Ectocarpus crouaniorum
3 reactions and 6 genes.

1. 5alpha-cholest-7-en-3beta-ol, NADH:oxygen 5-oxidoreductase
   lathosterol + 2 a ferrocytochrome b5 + dioxygen + 2 H+ => 7-dehydrocholesterol + 2 a ferricytochrome b5 + 2 H2O  (cytosol)
   Genes: (E_crouaniorum_2c_M_contig18_4009_1) or (E_crouaniorum_2c_M_contig5_14034_1)

2. Cholesterol:NADP+ delta7-oxidoreductase
   NADPH + H+ + 7-dehydrocholesterol => cholesterol + NADP+  (cytosol)
   Genes: (E_crouaniorum_2c_M_contig12_2136_1) or (E_crouaniorum_2c_M_contig10_1093_1)

3. 14-demethyllanosterol Δ14 reductase
   4,4-dimethyl-5-α-cholesta-8,14,24-trien-3-β-ol + NADPH + H+ => 14-demethyllanosterol + NADP+  (cytosol)
   Genes: (E_crouaniorum_2c_M_contig51_14514_1) or (E_crouaniorum_2c_M_contig4_12105_1)

Genes: E_crouaniorum_2c_M_contig18_4009_1, E_crouaniorum_2c_M_contig5_14034_1, E_crouaniorum_2c_M_contig51_14514_1, E_crouaniorum_2c_M_contig4_12105_1, E_crouaniorum_2c_M_contig12_2136_1, E_crouaniorum_2c_M_contig10_1093_1